One subsystem of EMBL GEMs Arcobacter lekithochrous LFT 1 7, a genome-scale metabolic model of Arcobacter lekithochrous LFT 1 7: 6 reactions and 2 genes.
The model file names no subsystems; reactions are grouped by the subsystem or pathway that their identifiers have in BiGG, VMH, KEGG or MetaCyc, so a group may be only a fragment of its pathway.

- 2 H+ + Nitrate + 2 Reduced ferredoxin -> H2O + Nitrite + 2 Oxidized ferredoxin in the cytosol. Ferredoxin-nitrate reductase (EC 1.7.7.2), encoded by WP_071628067.1.
- 8 H+ + Nitrite + 6 Reduced ferredoxin -> 2 H2O + Ammonium + 6 Oxidized ferredoxin in the cytosol. Ferredoxin-Nitrite Reductase (EC 1.7.7.1), encoded by WP_071628153.1.
- Ubiquinol-8 [cytosol] + Nitrate [periplasm] -> Ubiquinone-8 [cytosol] + H2O [periplasm] + Nitrite [periplasm]. Nitrate reductase (Ubiquinol-8), no gene assigned.
- 3 Ubiquinol-8 [cytosol] + 2 H+ [periplasm] + Nitrite [periplasm] -> 3 Ubiquinone-8 [cytosol] + 2 H2O [periplasm] + Ammonium [periplasm]. Nitrite Reductase (Ubiquinole-8, periplasm), no gene assigned.
- 3 Menaquinol 8 [cytosol] + 2 H+ [periplasm] + Nitrite [periplasm] -> 3 Menaquinone 8 [cytosol] + 2 H2O [periplasm] + Ammonium [periplasm]. Nitrite Reductase (Menaquinole-8, periplasm), no gene assigned.
- 4 H+ [cytosol] + Nitrate [cytosol] + 2 Ferrocytochrome C [cytosol] -> H2O [cytosol] + Nitrite [cytosol] + 2 H+ [periplasm] + 2 Ferricytochrome c [cytosol]. Nitrate reductase (Cytochrome c) periplasmic, no gene assigned.

Subsystem: Nitrogen metabolism